One subsystem of Gut microbiome atlas model msp_1799, a genome-scale metabolic model of unclassified Veillonella (metagenomic species pangenome msp_1799): 13 reactions.
The model file names no subsystems; reactions are grouped by the subsystem or pathway that their identifiers have in BiGG, VMH, KEGG or MetaCyc, so a group may be only a fragment of its pathway.

reaction | equation | compartment | EC | gene rule | PMID
GTP 7,8-8,9-dihydrolase | H2O + GTP → Formamidopyrimidine nucleoside triphosphate | cytosol | 3.5.4.16 | - | -
Formamidopyrimidine nucleoside triphosphate 7,8-8,9-dihydrolase | H2O + Formamidopyrimidine nucleoside triphosphate ⇌ Formate + H+ + 2,5-Diaminopyrimidine nucleoside triphosphate | cytosol | 3.5.4.16 | - | -
GTP 7,8-8,9-dihydrolase | 2,5-Diaminopyrimidine nucleoside triphosphate ⇌ 2,5-Diamino-6-(5'-triphosphoryl-3',4'-trihydroxy-2'-oxopentyl)- amino-4-oxopyrimidine | cytosol | 3.5.4.16, 6.-.-.- | - | -
2-Amino-4-hydroxy-6-(erythro-1,2,3-trihydroxypropyl) | 2,5-Diamino-6-(5'-triphosphoryl-3',4'-trihydroxy-2'-oxopentyl)- amino-4-oxopyrimidine → H2O + 7,8-Dihydroneopterin 3'-triphosphate | cytosol | 3.5.4.16 | - | -
2-Amino-4-hydroxy-6-(erythro-1,2,3-trihydroxypropyl) | 3 H2O + 7,8-Dihydroneopterin 3'-triphosphate → 3 Phosphate + 3 H+ + Dihydroneopterin | cytosol | 3.1.3.1 | - | -
2-Amino-4-hydroxy-6-(D-erythro-1,2,3-trihydroxypropyl)-7,8- | Dihydroneopterin ⇌ Glycolaldehyde + 6-hydroxymethyl dihydropterin | cytosol | 4.1.2.25 | - | -
2-Amino-4-hydroxy-6-hydroxymethyl-7,8-dihydropteridine:4- | ABEE + 6-hydroxymethyl dihydropterin → H2O + Dihydropteroate | cytosol | 2.5.1.15 | - | -
7,8-dihydropteroate:L-glutamate ligase (ADP-forming) | ATP + L-Glutamate + Dihydropteroate → ADP + Phosphate + H+ + Dihydrofolate | cytosol | 6.3.2.12, 6.3.2.17 | - | -
ATP:2-amino-4-hydroxy-6-hydroxymethyl-7,8-dihydropteridine | ATP + 6-hydroxymethyl dihydropterin → AMP + 2-Amino-4-hydroxy-6-hydroxymethyl-7-8-dihydropteridinediphosphate | cytosol | 2.7.6.3 | - | -
2-Amino-4-hydroxy-6-hydroxymethyl-7,8-dihydropteridine- | ABEE + 2-Amino-4-hydroxy-6-hydroxymethyl-7-8-dihydropteridinediphosphate → PPi + Dihydropteroate | cytosol | 2.5.1.15 | - | -
Tetrahydrofolate:L-glutamate gamma-ligase (ADP-forming) | ATP + L-Glutamate + Tetrahydrofolate → ADP + Phosphate + H+ + THF-L-glutamate | cytosol | 6.3.2.17 | - | -
NADH:6,7-dihydropteridine oxidoreductase | NADH + H+ + Dihydrobiopterin → NAD + Tetrahydrobiopterin | cytosol | 1.5.1.34 | - | -
NADPH:6,7-dihydropteridine oxidoreductase | NADPH + H+ + Dihydrobiopterin → NADP + Tetrahydrobiopterin | cytosol | 1.5.1.34 | - | -

Subsystem: Folate biosynthesis